Pathway: Integrated stress response (ISR) signaling pathway - Paenibacillus hexagrammi
KEGG pathway phex04156
Organism: Paenibacillus hexagrammi (Prokaryotes > Bacteria > Bacilli > Paenibacillus)
The steps and any description are KEGG's general ones. This genome's genes are matched to them by orthology.
Only part of this genome's gene assignments is listed here.
Class: Cellular Processes > Cell growth and death

## Genes
  dnaK (L0M14_07890): molecular chaperone DnaK [K04043]
  groL (L0M14_03265): (GenBank) chaperonin GroEL [K04077; EC 5.6.1.7]
  htpG (L0M14_18060): molecular chaperone HtpG [K04079]
